Tryptophan metabolism - Candidatus Thioglobus sp. NP1
KEGG pathway thin00380
Organism: Candidatus Thioglobus sp. NP1 (Prokaryotes > Bacteria > other Gammaproteobacteria > Thioglobus)
Projected from a reference pathway through KEGG orthologs, so not all of it need apply to this organism.
Class: Metabolism > Amino acid metabolism

Reactions
  L-Formylkynurenine => L-Kynurenine. L-Formylkynurenine + H2O <=> Formate + L-Kynurenine (R01959, EC 3.5.1.9). Catalysed by arylformamidase: CRN91_03945.
  3-Hydroxy-L-kynurenine => 3-Hydroxyanthranilate. 3-Hydroxy-L-kynurenine + H2O <=> 3-Hydroxyanthranilate + L-Alanine (R02668, EC 3.7.1.3). Catalysed by kynureninase: CRN91_01935.
  Indole-3-acetaldehyde => Indole-3-acetate. Indole-3-acetaldehyde + NAD+ + H2O <=> Indole-3-acetate + NADH + H+ (R02678, EC 1.2.1.3). Catalysed by aldehyde dehydrogenase (NAD+): CRN91_06850, CRN91_05100.
  L-Formylkynurenine => Formylanthranilate. L-Formylkynurenine + H2O <=> Formylanthranilate + L-Alanine (R03936, EC 3.7.1.3). Catalysed by kynureninase: CRN91_01935.
  Formylanthranilate => Anthranilate. Formylanthranilate + H2O <=> Formate + Anthranilate (R00988, EC 3.5.1.9). Catalysed by arylformamidase: CRN91_03945.
  L-Kynurenine => Anthranilate. L-Kynurenine + H2O <=> Anthranilate + L-Alanine (R00987, EC 3.7.1.3). Catalysed by kynureninase: CRN91_01935.
  2-Oxoadipate => Glutaryl-CoA. 2-Oxoadipate + CoA + NAD+ <=> Glutaryl-CoA + CO2 + NADH + H+ (R01933, EC 1.2.1.-). Catalysed by dihydrolipoyl dehydrogenase: lpdA (CRN91_02690); 2-oxoglutarate dehydrogenase E2 component (dihydrolipoamide succinyltransferase): sucB (CRN91_04695).
  Acetoacetyl-CoA => Acetyl-CoA. 2 Acetyl-CoA <=> CoA + Acetoacetyl-CoA (R00238, EC 2.3.1.9). Catalysed by acetyl-CoA C-acetyltransferase: CRN91_07035.
  5-Hydroxy-N-formylkynurenine => 5-Hydroxykynurenine. 5-Hydroxy-N-formylkynurenine + H2O <=> 5-Hydroxykynurenine + Formate (R04911, EC 3.5.1.9). Catalysed by arylformamidase: CRN91_03945.
  5-Hydroxyindoleacetaldehyde => 5-Hydroxyindoleacetate. 5-Hydroxyindoleacetaldehyde + NAD+ + H2O <=> 5-Hydroxyindoleacetate + H+ + NADH (R04903, EC 1.2.1.3). Catalysed by aldehyde dehydrogenase (NAD+): CRN91_06850, CRN91_05100.
